# Homologous recombination - Bombiscardovia nodaiensis
KEGG pathway bnk03440
Organism: Bombiscardovia nodaiensis (Prokaryotes > Bacteria > Actinomycetota > Bombiscardovia)
The steps and any description are KEGG's general ones. This genome's genes are matched to them by orthology.
Only part of this genome's gene assignments is listed here.
Class: Genetic Information Processing > Replication and repair

Homologous recombination (HR) is essential for the accurate repair of DNA double-strand breaks (DSBs), potentially lethal lesions. HR takes place in the late S-G2 phase of the cell cycle and involves the generation of a single-stranded region of DNA, followed by strand invasion, formation of a Holliday junction, DNA synthesis using the intact strand as a template, branch migration and resolution. It is investigated that RecA/Rad51 family proteins play a central role. The breast cancer susceptibility protein Brca2 and the RecQ helicase BLM (Bloom syndrome mutated) are tumor suppressors that maintain genome integrity, at least in part, through HR.

## Genes
pnp (KIM372_02830): polyribonucleotide nucleotidyltransferase [K00962; EC 2.7.7.8]
ruvC (KIM372_09490): crossover junction endodeoxyribonuclease RuvC [K01159; EC 3.1.21.10]
dnaB (KIM372_17120): replicative DNA helicase [K02314; EC 5.6.2.3]
KIM372_05840: hypothetical protein [K02316; EC 2.7.7.101]
polA (KIM372_08060): DNA polymerase I [K02335; EC 2.7.7.7]
dnaE (KIM372_12020): DNA-directed DNA polymerase [K02337; EC 2.7.7.7]
dnaN (KIM372_00030): DNA polymerase III subunit beta [K02338; EC 2.7.7.7]
KIM372_08880: DNA polymerase III subunit delta [K02340; EC 2.7.7.7]
KIM372_16510: DNA polymerase III subunit delta' [K02341; EC 2.7.7.7]
KIM372_11300: DNA polymerase III subunit epsilon [K02342; EC 2.7.7.7]
dnaX (KIM372_16820): DNA polymerase III, subunit gamma and tau [K02343; EC 2.7.7.7]
ruvB (KIM372_09470): Holliday junction ATP-dependent DNA helicase RuvB [K03551; EC 5.6.2.4]
recA (KIM372_10790): recombination protein RecA [K03553]
recO (KIM372_12240): DNA repair protein RecO (recombination protein O) [K03584]
recF (KIM372_00040): DNA replication and repair protein RecF [K03629]
recN (KIM372_10250): DNA repair protein RecN (Recombination protein N) [K03631]
recQ (KIM372_05760): ATP-dependent DNA helicase RecQ [K03654; EC 5.6.2.4]
recG (KIM372_14500): ATP-dependent DNA helicase RecG [K03655; EC 5.6.2.4]
pcrA (KIM372_08440): DNA helicase [K03657; EC 5.6.2.4]
KIM372_12340: DNA helicase [K03657; EC 5.6.2.4]
KIM372_13150: hypothetical protein [K03657; EC 5.6.2.4]
recR (KIM372_16810): recombination protein RecR [K06187]
KIM372_05480: helicase [K15255; EC 5.6.2.3]
